Membrane Lipid Metabolism in Streptomyces turgidiscabies Car8
Subsystem of EMBL GEMs Streptomyces turgidiscabies Car8, a genome-scale metabolic model of Streptomyces turgidiscabies Car8. It holds 51 reactions and 37 genes.
The model file names no subsystems; reactions are grouped by the subsystem or pathway that their identifiers have in BiGG, VMH, KEGG or MetaCyc, so a group may be only a fragment of its pathway.

- Butanoyl-CoA + Flavin adenine dinucleotide oxidized <=> Crotonoyl-CoA + Flavin adenine dinucleotide reduced in the cytosol. Acyl-CoA dehydrogenase (butanoyl-CoA) (EC 1.3.99.3), encoded by PV735_RS21570 [WP_006375667_1] or PV735_RS26695 [WP_006381421_1] or PV735_RS13240 [WP_006382010_1] or PV735_RS40790 [WP_006382262_1] or PV735_RS12595 [WP_006383765_1] or PV735_RS05880 [WP_044473086_1] or WP_078507376.1.
- (S)-3-Hydroxybutanoyl-CoA <=> Crotonoyl-CoA + H2O in the cytosol. 3-hydroxyacyl-CoA dehydratase (3-hydroxybutanoyl-CoA) (EC 4.2.1.55), encoded by PV735_RS45540 [WP_006375333_1] or PV735_RS35400 [WP_006379899_1] or WP_006379939.1 or PV735_RS21075 [WP_006380441_1] or PV735_RS41045 [WP_006382002_1] or chcB [WP_044472319_1].
- Flavin adenine dinucleotide oxidized + Hexanoyl-CoA (n-C6:0CoA) <=> Flavin adenine dinucleotide reduced + Trans-Hex-2-enoyl-CoA in the cytosol. Acyl-CoA dehydrogenase (hexanoyl-CoA) (EC 1.3.99.3), encoded by PV735_RS21570 [WP_006375667_1] or PV735_RS26695 [WP_006381421_1] or PV735_RS13240 [WP_006382010_1] or PV735_RS40790 [WP_006382262_1] or PV735_RS12595 [WP_006383765_1] or PV735_RS05880 [WP_044473086_1] or WP_078507376.1.
- (S)-3-Hydroxyhexanoyl-CoA <=> H2O + Trans-Hex-2-enoyl-CoA in the cytosol. 3-hydroxyacyl-CoA dehydratase (3-hydroxyhexanoyl-CoA) (EC 4.2.1.74), encoded by PV735_RS41150 [WP_006374800_1] or PV735_RS45540 [WP_006375333_1] or PV735_RS35400 [WP_006379899_1] or WP_006379939.1 or PV735_RS21075 [WP_006380441_1] or PV735_RS41045 [WP_006382002_1] or chcB [WP_044472319_1].
- Flavin adenine dinucleotide oxidized + Octanoyl-CoA (n-C8:0CoA) <=> Flavin adenine dinucleotide reduced + Trans-Oct-2-enoyl-CoA in the cytosol. Acyl-CoA dehydrogenase (octanoyl-CoA) (EC 1.3.99.3), encoded by PV735_RS21570 [WP_006375667_1] or PV735_RS26695 [WP_006381421_1] or PV735_RS13240 [WP_006382010_1] or PV735_RS40790 [WP_006382262_1] or PV735_RS12595 [WP_006383765_1] or PV735_RS05880 [WP_044473086_1] or WP_078507376.1.
- (S)-3-Hydroxyoctanoyl-CoA <=> H2O + Trans-Oct-2-enoyl-CoA in the cytosol. 3-hydroxyacyl-CoA dehydratase (3-hydroxyoctanoyl-CoA) (EC 4.2.1.74), encoded by PV735_RS41150 [WP_006374800_1] or PV735_RS45540 [WP_006375333_1] or PV735_RS35400 [WP_006379899_1] or WP_006379939.1 or PV735_RS21075 [WP_006380441_1] or PV735_RS41045 [WP_006382002_1] or chcB [WP_044472319_1].
- Dodecanoyl-CoA (n-C12:0CoA) + Flavin adenine dinucleotide oxidized => Trans-Dodec-2-enoyl-CoA + Flavin adenine dinucleotide reduced in the cytosol. Acyl-CoA dehydrogenase (dodecanoyl-CoA) (EC 1.3.99.3), encoded by PV735_RS21570 [WP_006375667_1] or PV735_RS26695 [WP_006381421_1] or PV735_RS13240 [WP_006382010_1] or PV735_RS40790 [WP_006382262_1] or PV735_RS12595 [WP_006383765_1] or PV735_RS05880 [WP_044473086_1] or WP_078507376.1.
- (S)-3-Hydroxydodecanoyl-CoA <=> Trans-Dodec-2-enoyl-CoA + H2O in the cytosol. 3-hydroxyacyl-CoA dehydratase (3-hydroxydodecanoyl-CoA) (EC 4.2.1.74), encoded by PV735_RS45540 [WP_006375333_1] or WP_006379939.1 or PV735_RS21075 [WP_006380441_1] or PV735_RS41045 [WP_006382002_1] or chcB [WP_044472319_1].
- Flavin adenine dinucleotide oxidized + Tetradecanoyl-CoA (n-C14:0CoA) <=> Flavin adenine dinucleotide reduced + Trans-Tetradec-2-enoyl-CoA in the cytosol. Acyl-CoA dehydrogenase (tetradecanoyl-CoA) (EC 1.3.99.3), encoded by PV735_RS21570 [WP_006375667_1] or PV735_RS26695 [WP_006381421_1] or PV735_RS13240 [WP_006382010_1] or PV735_RS40790 [WP_006382262_1] or PV735_RS12595 [WP_006383765_1] or PV735_RS05880 [WP_044473086_1] or WP_078507376.1.
- Tetradecenoyl-CoA (n-C14:1CoA) <=> Trans-Tetradec-2-enoyl-CoA in the cytosol. 3-cis-2-trans-enoyl-CoA isomerase (EC 5.3.3.8), encoded by PV735_RS45540 [WP_006375333_1] or WP_006379939.1 or PV735_RS41045 [WP_006382002_1] or chcB [WP_044472319_1].
- (S)-3-Hydroxytetradecanoyl-CoA <=> H2O + Trans-Tetradec-2-enoyl-CoA in the cytosol. 3-hydroxyacyl-CoA dehydratase (3-hydroxytetradecanoyl-CoA) (EC 4.2.1.74), encoded by PV735_RS41150 [WP_006374800_1] or PV735_RS45540 [WP_006375333_1] or PV735_RS35400 [WP_006379899_1] or WP_006379939.1 or PV735_RS21075 [WP_006380441_1] or PV735_RS41045 [WP_006382002_1] or chcB [WP_044472319_1].
- Flavin adenine dinucleotide oxidized + Stearoyl-CoA (n-C18:0CoA) <=> Flavin adenine dinucleotide reduced + Trans-Octadec-2-enoyl-CoA in the cytosol. Acyl-CoA dehydrogenase (octadecanoyl-CoA), encoded by PV735_RS21570 [WP_006375667_1] or PV735_RS26695 [WP_006381421_1] or PV735_RS13240 [WP_006382010_1] or PV735_RS40790 [WP_006382262_1] or PV735_RS12595 [WP_006383765_1] or PV735_RS05880 [WP_044473086_1] or WP_078507376.1.
- Octadecenoyl-CoA (n-C18:1CoA) <=> Trans-Octadec-2-enoyl-CoA in the cytosol. 3-cis-2-trans-enoyl-CoA isomerase (EC 5.3.3.8), encoded by PV735_RS45540 [WP_006375333_1] or WP_006379939.1 or PV735_RS41045 [WP_006382002_1] or chcB [WP_044472319_1].
- (S)-3-Hydroxyoctadecanoyl-CoA <=> H2O + Trans-Octadec-2-enoyl-CoA in the cytosol. 3-hydroxyacyl-CoA dehydratase (3-hydroxyoctadecanoyl-CoA) (EC 4.2.1.134), encoded by PV735_RS45540 [WP_006375333_1] or WP_006379939.1 or PV735_RS21075 [WP_006380441_1] or PV735_RS41045 [WP_006382002_1] or chcB [WP_044472319_1].
- Hexadecenoyl-CoA (n-C16:1CoA) <=> Trans-Hexadec-2-enoyl-CoA in the cytosol. 3-cis-2-trans-enoyl-CoA isomerase (EC 5.3.3.8), encoded by PV735_RS45540 [WP_006375333_1] or WP_006379939.1 or PV735_RS41045 [WP_006382002_1] or chcB [WP_044472319_1].
- Flavin adenine dinucleotide oxidized + Palmitoyl-CoA (n-C16:0CoA) <=> Flavin adenine dinucleotide reduced + Trans-Hexadec-2-enoyl-CoA in the cytosol. Acyl-CoA dehydrogenase (hexadecanoyl-CoA) (EC 1.3.99.3), encoded by PV735_RS21570 [WP_006375667_1] or PV735_RS26695 [WP_006381421_1] or PV735_RS13240 [WP_006382010_1] or PV735_RS40790 [WP_006382262_1] or PV735_RS12595 [WP_006383765_1] or PV735_RS05880 [WP_044473086_1] or WP_078507376.1.
- (S)-3-Hydroxyhexadecanoyl-CoA <=> H2O + Trans-Hexadec-2-enoyl-CoA in the cytosol. 3-hydroxyacyl-CoA dehydratase (3-hydroxyhexadecanoyl-CoA) (EC 4.2.1.74), encoded by PV735_RS41150 [WP_006374800_1] or PV735_RS45540 [WP_006375333_1] or PV735_RS35400 [WP_006379899_1] or WP_006379939.1 or PV735_RS21075 [WP_006380441_1] or PV735_RS41045 [WP_006382002_1] or chcB [WP_044472319_1].
- 2 Acetyl-CoA <=> Acetoacetyl-CoA + Coenzyme A in the cytosol. Acetyl-CoA C-acetyltransferase (EC 2.3.1.9), encoded by PV735_RS41220 [WP_006374786_1] or PV735_RS41305 [WP_006374806_1] or PV735_RS01815 [WP_006375008_1] or PV735_RS15160 [WP_006380239_1] or PV735_RS01940 [WP_006383721_1] or PV735_RS23465 [WP_044472490_1] or PV735_RS18205 [WP_044473190_1].
- Acetoacetyl-CoA + H+ + Nicotinamide adenine dinucleotide - reduced <=> (S)-3-Hydroxybutanoyl-CoA + Nicotinamide adenine dinucleotide in the cytosol. 3-hydroxyacyl-CoA dehydrogenase (acetoacetyl-CoA) (EC 1.1.1.35), encoded by PV735_RS21075 [WP_006380441_1] or PV735_RS23395 [WP_006382152_1].
- (S)-3-Hydroxybutanoyl-CoA + Nicotinamide adenine dinucleotide => Acetoacetyl-CoA + H+ + Nicotinamide adenine dinucleotide - reduced in the cytosol. 3-hydroxyacyl-CoA dehydrogenase (acetoacetyl-CoA) (EC 1.1.1.35), encoded by PV735_RS18225 [WP_006380044_1] or PV735_RS21075 [WP_006380441_1].
- Acetoacetyl-CoA + Coenzyme A => 2 Acetyl-CoA in the cytosol. 3-ketoacyl-CoA thiolase (EC 2.3.1.9), encoded by PV735_RS18205 [WP_044473190_1].
- Acetyl-CoA + Butanoyl-CoA <=> 3-Oxohexanoyl-CoA + Coenzyme A in the cytosol. Acetyl-CoA C-acyltransferase (butanoyl-CoA) (r) (EC 2.3.1.9), encoded by PV735_RS41220 [WP_006374786_1] or PV735_RS12355 [WP_006375260_1] or PV735_RS01940 [WP_006383721_1] or PV735_RS18205 [WP_044473190_1].
- 3-Oxohexanoyl-CoA + H+ + Nicotinamide adenine dinucleotide - reduced <=> (S)-3-Hydroxyhexanoyl-CoA + Nicotinamide adenine dinucleotide in the cytosol. 3-hydroxyacyl-CoA dehydrogenase (3-oxohexanoyl-CoA) (EC 1.1.1.35), encoded by PV735_RS21075 [WP_006380441_1] or PV735_RS23395 [WP_006382152_1].
- (S)-3-Hydroxyhexanoyl-CoA + Nicotinamide adenine dinucleotide => 3-Oxohexanoyl-CoA + H+ + Nicotinamide adenine dinucleotide - reduced in the cytosol. 3-hydroxyacyl-CoA dehydrogenase (3-oxohexanoyl-CoA) (EC 1.1.1.35), encoded by PV735_RS18225 [WP_006380044_1] or PV735_RS21075 [WP_006380441_1].
- Acetyl-CoA + Hexanoyl-CoA (n-C6:0CoA) <=> 3-Oxooctanoyl-CoA + Coenzyme A in the cytosol. Acetyl-CoA C-acyltransferase (hexanoyl-CoA) (r) (EC 2.3.1.9), encoded by PV735_RS41220 [WP_006374786_1] or PV735_RS12355 [WP_006375260_1] or PV735_RS01940 [WP_006383721_1] or PV735_RS18205 [WP_044473190_1].
- 3-Oxooctanoyl-CoA + H+ + Nicotinamide adenine dinucleotide - reduced <=> (S)-3-Hydroxyoctanoyl-CoA + Nicotinamide adenine dinucleotide in the cytosol. 3-hydroxyacyl-CoA dehydrogenase (3-oxooctanoyl-CoA) (EC 1.1.1.35), encoded by PV735_RS21075 [WP_006380441_1] or PV735_RS23395 [WP_006382152_1].
- (S)-3-Hydroxyoctanoyl-CoA + Nicotinamide adenine dinucleotide => 3-Oxooctanoyl-CoA + H+ + Nicotinamide adenine dinucleotide - reduced in the cytosol. 3-hydroxyacyl-CoA dehydrogenase (3-oxooctanoyl-CoA) (EC 1.1.1.35), encoded by PV735_RS18225 [WP_006380044_1] or PV735_RS21075 [WP_006380441_1].
- Acetyl-CoA + Octanoyl-CoA (n-C8:0CoA) <=> 3-Oxodecanoyl-CoA + Coenzyme A in the cytosol. Acetyl-CoA C-acyltransferase (octanoyl-CoA) (r) (EC 2.3.1.9), encoded by PV735_RS41220 [WP_006374786_1] or PV735_RS12355 [WP_006375260_1] or PV735_RS01940 [WP_006383721_1] or PV735_RS18205 [WP_044473190_1].
- 3-Oxodecanoyl-CoA + H+ + Nicotinamide adenine dinucleotide - reduced <=> (S)-3-Hydroxydecanoyl-CoA + Nicotinamide adenine dinucleotide in the cytosol. 3-hydroxyacyl-CoA dehydrogenase (3-oxodecanoyl-CoA) (EC 1.1.1.35), encoded by PV735_RS21075 [WP_006380441_1] or PV735_RS23395 [WP_006382152_1].
- (S)-3-Hydroxydecanoyl-CoA <=> Trans-Dec-2-enoyl-CoA + H2O in the cytosol. 3-hydroxyacyl-CoA dehydratase (3-hydroxydecanoyl-CoA) (EC 4.2.1.74), encoded by PV735_RS41150 [WP_006374800_1] or PV735_RS45540 [WP_006375333_1] or PV735_RS35400 [WP_006379899_1] or WP_006379939.1 or PV735_RS21075 [WP_006380441_1] or PV735_RS41045 [WP_006382002_1] or chcB [WP_044472319_1].
- Decanoyl-CoA (n-C10:0CoA) + Flavin adenine dinucleotide oxidized <=> Trans-Dec-2-enoyl-CoA + Flavin adenine dinucleotide reduced in the cytosol. Acyl-CoA dehydrogenase (decanoyl-CoA) (EC 1.3.99.3), encoded by PV735_RS21570 [WP_006375667_1] or PV735_RS26695 [WP_006381421_1] or PV735_RS13240 [WP_006382010_1] or PV735_RS40790 [WP_006382262_1] or PV735_RS12595 [WP_006383765_1] or PV735_RS05880 [WP_044473086_1] or WP_078507376.1.
- (S)-3-Hydroxydecanoyl-CoA + Nicotinamide adenine dinucleotide => 3-Oxodecanoyl-CoA + H+ + Nicotinamide adenine dinucleotide - reduced in the cytosol. 3-hydroxyacyl-CoA dehydrogenase (3-oxodecanoyl-CoA) (EC 1.1.1.35), encoded by PV735_RS18225 [WP_006380044_1] or PV735_RS21075 [WP_006380441_1].
- Acetyl-CoA + Dodecanoyl-CoA (n-C12:0CoA) <=> 3-Oxotetradecanoyl-CoA + Coenzyme A in the cytosol. Acetyl-CoA C-acyltransferase (dodecanoyl-CoA) (r) (EC 2.3.1.9), encoded by PV735_RS41220 [WP_006374786_1] or PV735_RS01940 [WP_006383721_1] or PV735_RS18205 [WP_044473190_1].
- 3-Oxotetradecanoyl-CoA + H+ + Nicotinamide adenine dinucleotide - reduced <=> (S)-3-Hydroxytetradecanoyl-CoA + Nicotinamide adenine dinucleotide in the cytosol. 3-hydroxyacyl-CoA dehydrogenase (3-oxotetradecanoyl-CoA) (EC 1.1.1.35), encoded by PV735_RS21075 [WP_006380441_1] or PV735_RS23395 [WP_006382152_1].
- (S)-3-Hydroxytetradecanoyl-CoA + Nicotinamide adenine dinucleotide => 3-Oxotetradecanoyl-CoA + H+ + Nicotinamide adenine dinucleotide - reduced in the cytosol. 3-hydroxyacyl-CoA dehydrogenase (3-oxotetradecanoyl-CoA) (EC 1.1.1.35), encoded by PV735_RS18225 [WP_006380044_1] or PV735_RS21075 [WP_006380441_1].
- Acetyl-CoA + Tetradecanoyl-CoA (n-C14:0CoA) <=> 3-Oxohexadecanoyl-CoA + Coenzyme A in the cytosol. Acetyl-CoA C-acyltransferase (tetradecanoyl-CoA) (r) (EC 2.3.1.9), encoded by PV735_RS41220 [WP_006374786_1] or PV735_RS12355 [WP_006375260_1] or PV735_RS01940 [WP_006383721_1] or PV735_RS18205 [WP_044473190_1].
- 3-Oxohexadecanoyl-CoA + H+ + Nicotinamide adenine dinucleotide - reduced <=> (S)-3-Hydroxyhexadecanoyl-CoA + Nicotinamide adenine dinucleotide in the cytosol. 3-hydroxyacyl-CoA dehydrogenase (3-oxohexadecanoyl-CoA) (EC 1.1.1.35), encoded by PV735_RS21075 [WP_006380441_1] or PV735_RS23395 [WP_006382152_1].
- (S)-3-Hydroxyhexadecanoyl-CoA + Nicotinamide adenine dinucleotide => 3-Oxohexadecanoyl-CoA + H+ + Nicotinamide adenine dinucleotide - reduced in the cytosol. 3-hydroxyacyl-CoA dehydrogenase (3-oxohexadecanoyl-CoA) (EC 1.1.1.35), encoded by PV735_RS18225 [WP_006380044_1] or PV735_RS21075 [WP_006380441_1].
- 3-Oxooctadecanoyl-CoA + Coenzyme A <=> Acetyl-CoA + Palmitoyl-CoA (n-C16:0CoA) in the cytosol. Acetyl-CoA acyltransferase (hexadecanoyl-CoA), (r), encoded by PV735_RS41220 [WP_006374786_1] or PV735_RS01940 [WP_006383721_1] or PV735_RS18205 [WP_044473190_1].
- Acetyl-CoA + ATP + Bicarbonate => ADP + H+ + Malonyl-CoA + Phosphate in the cytosol. Acetyl-CoA carboxylase (EC 6.4.1.2), encoded by PV735_RS15805 [WP_006376236_1] and PV735_RS35380 [WP_006379919_1].
- Acyl carrier protein + Malonyl-CoA <=> Coenzyme A + Malonyl-[acyl-carrier protein] in the cytosol. Malonyl-CoA-ACP transacylase (EC 2.3.1.86), encoded by PV735_RS16085 [WP_006374612_1] or PV735_RS39505 [WP_006382833_1] or WP_078507382.1.
- Acetyl-ACP + H+ + Malonyl-[acyl-carrier protein] => Acyl carrier protein + Acetoacetyl-ACP + CO2 in the cytosol. Beta-ketoacyl-ACP synthase (EC 2.3.1.86), encoded by WP_006374278.1 or fabF [WP_006374606_1] or PV735_RS06515 [WP_006374844_1] or PV735_RS15560 [WP_006376299_1] or (fabF [WP_006374606_1] and PV735_RS15560 [WP_006376299_1]).
- Acyl carrier protein + Acetyl-CoA <=> Acetyl-ACP + Coenzyme A in the cytosol. Acetyl-CoA ACP transacylase (EC 2.3.1.86), encoded by fabF [WP_006374606_1] or PV735_RS06515 [WP_006374844_1] or PV735_RS15560 [WP_006376299_1] or (PV735_RS16995 [WP_006374271_1] and PV735_RS15560 [WP_006376299_1]).
- Acetyl-CoA + H+ + Malonyl-[acyl-carrier protein] => Acetoacetyl-ACP + CO2 + Coenzyme A in the cytosol. Beta-ketoacyl-ACP synthase (2) (EC 2.3.1.180), encoded by fabF [WP_006374606_1] or PV735_RS06515 [WP_006374844_1] or PV735_RS15560 [WP_006376299_1] or (fabF [WP_006374606_1] and PV735_RS15560 [WP_006376299_1]).
- Dodecanoyl-ACP (n-C12:0ACP) + 2 H+ + Malonyl-[acyl-carrier protein] + Nicotinamide adenine dinucleotide phosphate - reduced => (R)-3-Hydroxytetradecanoyl-[acyl-carrier protein] + Acyl carrier protein + CO2 + Nicotinamide adenine dinucleotide phosphate in the cytosol. 3-hydroxy-myristoyl-ACP synthesis, encoded by (fabG [WP_006374269_1] and fabF [WP_006374606_1]) or (fabG [WP_006374269_1] and fabF [WP_006374606_1] and PV735_RS15560 [WP_006376299_1]) or (fabF [WP_006374606_1] and PV735_RS15560 [WP_006376299_1] and PV735_RS44605 [WP_006382477_1]) or (fabF [WP_006374606_1] and PV735_RS15560 [WP_006376299_1] and PV735_RS44530 [WP_006382492_1]).
- H+ + Malonyl-[acyl-carrier protein] => Acetyl-ACP + CO2 in the cytosol. Malonyl-ACP decarboxylase (EC 4.1.1.87), encoded by fabF [WP_006374606_1] or PV735_RS06515 [WP_006374844_1] or PV735_RS15560 [WP_006376299_1].
- 3-Oxododecanoyl-CoA + Coenzyme A => Acetyl-CoA + Decanoyl-CoA (n-C10:0CoA) in the cytosol. Acetyl-CoA C-acyltransferase (decanoyl-CoA) (r) (EC 2.3.1.9), encoded by PV735_RS41220 [WP_006374786_1] or PV735_RS01940 [WP_006383721_1] or PV735_RS18205 [WP_044473190_1].
- 3-Oxododecanoyl-CoA + H+ + Nicotinamide adenine dinucleotide - reduced <=> (S)-3-Hydroxydodecanoyl-CoA + Nicotinamide adenine dinucleotide in the cytosol. 3-hydroxyacyl-CoA dehydrogenase (3-oxododecanoyl-CoA) (EC 1.1.1.35), encoded by PV735_RS21075 [WP_006380441_1] or PV735_RS23395 [WP_006382152_1].
- (S)-3-Hydroxydodecanoyl-CoA + Nicotinamide adenine dinucleotide => 3-Oxododecanoyl-CoA + H+ + Nicotinamide adenine dinucleotide - reduced in the cytosol. 3-hydroxyacyl-CoA dehydrogenase (3-oxododecanoyl-CoA) (EC 1.1.1.35), encoded by PV735_RS18225 [WP_006380044_1] or PV735_RS21075 [WP_006380441_1].
- 3-Oxooctadecanoyl-CoA + H+ + Nicotinamide adenine dinucleotide - reduced <=> (S)-3-Hydroxyoctadecanoyl-CoA + Nicotinamide adenine dinucleotide in the cytosol. 3-hydroxyacyl-CoA dehydrogenase (3-oxooctadecanoyl-CoA), peroxisomal (EC 1.1.1.35), encoded by PV735_RS21075 [WP_006380441_1] or PV735_RS23395 [WP_006382152_1].
- (S)-3-Hydroxyoctadecanoyl-CoA + Nicotinamide adenine dinucleotide => 3-Oxooctadecanoyl-CoA + H+ + Nicotinamide adenine dinucleotide - reduced in the cytosol. 3-hydroxyacyl-CoA dehydrogenase (3-oxooctadecanoyl-CoA) (EC 1.1.1.35), encoded by PV735_RS21075 [WP_006380441_1].